Regulon: Bostr.26527s0355 targets
Species: Boechera stricta
Database: PlantRegMap
Method: promoter motif matches that lie in conserved elements or pass the FunTFBS conservation filter

Targets with a functional binding site (FunTFBS) (461):
Bostr.7128s0607 Bostr.3288s0043 Bostr.19424s0957 Bostr.20903s0010 Bostr.2902s0345 Bostr.20903s0063 Bostr.20129s0533 Bostr.6864s0018 Bostr.3288s0082 Bostr.6864s0128 Bostr.12302s0141 Bostr.7867s0251 Bostr.21132s0013 Bostr.3640s0015 Bostr.7903s0049 Bostr.20129s0446 Bostr.18473s0075 Bostr.2902s0120 Bostr.26527s0083 Bostr.20129s0015 Bostr.18351s0382 Bostr.7867s1330 Bostr.24513s0056 Bostr.0568s0333 Bostr.25542s0160
Bostr.19424s0162 Bostr.7867s0449 Bostr.19424s0200 Bostr.19046s0035 Bostr.7867s0418 Bostr.27895s0144 Bostr.7867s0799 Bostr.19427s0008 Bostr.0568s0094 Bostr.26833s0353 Bostr.25993s0077 Bostr.2983s0129 Bostr.18473s0046 Bostr.22252s0329 Bostr.26833s0260 Bostr.1040s0058 Bostr.13129s0404 Bostr.1460s0021 Bostr.20129s0191 Bostr.10040s0213 Bostr.0597s0176 Bostr.18473s0237 Bostr.19424s0788 Bostr.22157s0027 Bostr.23997s0022
Bostr.25542s0003 Bostr.25219s0336 Bostr.27895s0151 Bostr.18473s0060 Bostr.6251s0103 Bostr.7867s0941 Bostr.0597s0041 Bostr.0556s0119 Bostr.6864s0184 Bostr.7128s0130 Bostr.11793s0103 Bostr.26833s0833 Bostr.2570s0258 Bostr.18351s0253 Bostr.11793s0004 Bostr.19424s0954 Bostr.26675s0004 Bostr.7128s0606 Bostr.19424s1116 Bostr.13129s0100 Bostr.26833s0427 Bostr.20505s0027 Bostr.23794s0500 Bostr.23794s0422 Bostr.19424s0556
Bostr.18473s0012 Bostr.10040s0205 Bostr.0556s0091 Bostr.5325s0114 Bostr.3359s0106 Bostr.29223s0164 Bostr.18351s0269 Bostr.25542s0076 Bostr.25463s0354 Bostr.28625s0320 Bostr.26833s0015 Bostr.2570s0123 Bostr.13129s0472 Bostr.13175s0055 Bostr.12659s0284 Bostr.26833s0509 Bostr.22252s0198 Bostr.1460s0029 Bostr.7867s0517 Bostr.25219s0341 Bostr.2902s0099 Bostr.25463s0156 Bostr.0899s0003 Bostr.28625s0188 Bostr.13129s0403
Bostr.26326s0175 Bostr.7867s1281 Bostr.2570s0206 Bostr.13129s0356 Bostr.30275s0291 Bostr.26833s0974 Bostr.19424s1088 Bostr.29827s0058 Bostr.2128s0171 Bostr.26833s0897 Bostr.5022s0057 Bostr.20055s0063 Bostr.25993s0444 Bostr.26527s0302 Bostr.18473s0195 Bostr.7200s0098 Bostr.7903s0044 Bostr.22252s0189 Bostr.25219s0061 Bostr.25219s0479 Bostr.7867s0470 Bostr.10273s0462 Bostr.15654s0011 Bostr.26833s0005 Bostr.23794s0319
Bostr.25219s0071 Bostr.10199s0014 Bostr.7128s0113 Bostr.23794s0352 Bostr.0568s0201 Bostr.22252s0302 Bostr.10040s0028 Bostr.13129s0229 Bostr.6864s0249 Bostr.15774s0225 Bostr.0697s0120 Bostr.13129s0215 Bostr.7867s0956 Bostr.30275s0440 Bostr.7867s1406 Bostr.18473s0260 Bostr.7867s1261 Bostr.18351s0162 Bostr.21554s0014 Bostr.9638s0033 Bostr.0556s0328 Bostr.26959s0192 Bostr.20129s0541 Bostr.7867s1260 Bostr.20129s0120
Bostr.25542s0210 Bostr.10273s0459 Bostr.1460s0172 Bostr.0568s0320 Bostr.18351s0196 Bostr.26527s0045 Bostr.25993s0443 Bostr.3359s0030 Bostr.25993s0506 Bostr.25219s0344 Bostr.19424s0991 Bostr.20505s0015 Bostr.6251s0161 Bostr.2570s0268 Bostr.5325s0113 Bostr.2570s0131 Bostr.30275s0475 Bostr.30275s0162 Bostr.25219s0269 Bostr.20129s0266 Bostr.14547s0016 Bostr.15654s0012 Bostr.10199s0011 Bostr.0568s0139 Bostr.22252s0025
Bostr.19424s0139 Bostr.15697s0046 Bostr.15697s0398 Bostr.13158s0224 Bostr.19424s0709 Bostr.12659s0020 Bostr.25219s0511 Bostr.26959s0153 Bostr.7128s0187 Bostr.13129s0396 Bostr.25993s0145 Bostr.13129s0343 Bostr.29514s0002 Bostr.18473s0007 Bostr.25993s0144 Bostr.25993s0030 Bostr.13129s0353 Bostr.7867s0232 Bostr.2570s0241 Bostr.30275s0104 Bostr.2570s0201 Bostr.7903s0157 Bostr.23997s0023 Bostr.7128s0451 Bostr.26833s0284
Bostr.20505s0016 Bostr.23794s0062 Bostr.26833s0446 Bostr.23794s0225 Bostr.26833s0697 Bostr.22157s0009 Bostr.2983s0034 Bostr.17584s0010 Bostr.30275s0346 Bostr.24513s0224 Bostr.13671s0387 Bostr.30275s0321 Bostr.7128s0193 Bostr.7128s0025 Bostr.19424s0789 Bostr.20505s0099 Bostr.3640s0040 Bostr.10040s0029 Bostr.18351s0421 Bostr.26675s0233 Bostr.26675s0124 Bostr.24513s0112 Bostr.22252s0080 Bostr.24513s0132 Bostr.13083s0066
Bostr.0568s0179 Bostr.0597s0103 Bostr.15697s0218 Bostr.30275s0262 Bostr.18351s0437 Bostr.12659s0219 Bostr.26833s0428 Bostr.25993s0159 Bostr.19424s0255 Bostr.3148s0132 Bostr.7867s0653 Bostr.7867s0800 Bostr.0568s0467 Bostr.6864s0031 Bostr.3640s0056 Bostr.7867s0516 Bostr.0568s0239 Bostr.13671s0368 Bostr.7200s0045 Bostr.29827s0274 Bostr.10273s0250 Bostr.6251s0059 Bostr.23794s0353 Bostr.10273s0093 Bostr.13404s0004
Bostr.10689s0064 Bostr.20903s0009 Bostr.27991s0145 Bostr.23794s0226 Bostr.13129s0362 Bostr.9345s0019 Bostr.30275s0290 Bostr.22252s0103 Bostr.2983s0184 Bostr.7200s0046 Bostr.12659s0010 Bostr.10273s0118 Bostr.23794s0360 Bostr.7128s0398 Bostr.26833s0650 Bostr.19424s0660 Bostr.19424s1124 Bostr.2902s0007 Bostr.2570s0231 Bostr.18351s0073 Bostr.13129s0042 Bostr.25219s0487 Bostr.20129s0184 Bostr.7365s0062 Bostr.3288s0138
Bostr.18473s0008 Bostr.15697s0345 Bostr.20129s0495 Bostr.23794s0557 Bostr.26675s0122 Bostr.15774s0069 Bostr.18351s0195 Bostr.13553s0003 Bostr.5325s0043 Bostr.0568s0541 Bostr.25219s0510 Bostr.2902s0352 Bostr.7128s0219 Bostr.13129s0061 Bostr.20129s0152 Bostr.7128s0450 Bostr.30057s0074 Bostr.15774s0051 Bostr.24561s0001 Bostr.25993s0154 Bostr.7128s0024 Bostr.0556s0313 Bostr.15697s0028 Bostr.2902s0257 Bostr.13129s0019
Bostr.2570s0044 Bostr.15697s0254 Bostr.23794s0487 Bostr.7128s0440 Bostr.26833s0132 Bostr.19424s0990 Bostr.19424s1077 Bostr.20129s0538 Bostr.10273s0424 Bostr.3359s0184 Bostr.26833s0553 Bostr.2983s0048 Bostr.7867s1259 Bostr.19424s1076 Bostr.26833s0649 Bostr.12659s0374 Bostr.6758s0047 Bostr.12659s0295 Bostr.7867s1070 Bostr.20055s0103 Bostr.18473s0234 Bostr.0556s0098 Bostr.10273s0431 Bostr.6864s0006 Bostr.7903s0141
Bostr.26527s0391 Bostr.24513s0105 Bostr.20129s0390 Bostr.3751s0020 Bostr.19424s0748 Bostr.0697s0054 Bostr.29827s0198 Bostr.7128s0231 Bostr.12659s0420 Bostr.13129s0021 Bostr.0697s0059 Bostr.7867s1093 Bostr.26675s0338 Bostr.7128s0021 Bostr.30057s0082 Bostr.7867s0973 Bostr.13158s0282 Bostr.10040s0212 Bostr.7128s0278 Bostr.0556s0585 Bostr.0556s0235 Bostr.30275s0023 Bostr.2983s0150 Bostr.0568s0144 Bostr.6864s0115
Bostr.13671s0043 Bostr.24513s0031 Bostr.2570s0147 Bostr.0568s0265 Bostr.13129s0363 Bostr.7867s1280 Bostr.15697s0306 Bostr.7128s0270 Bostr.1040s0011 Bostr.13671s0052 Bostr.7867s0866 Bostr.0597s0114 Bostr.7365s0015 Bostr.29514s0049 Bostr.3359s0096 Bostr.26527s0363 Bostr.20903s0062 Bostr.27991s0183 Bostr.22252s0095 Bostr.15774s0284 Bostr.7867s1299 Bostr.5325s0134 Bostr.2902s0290 Bostr.25993s0006 Bostr.25219s0337
Bostr.7867s1597 Bostr.26959s0232 Bostr.3148s0124 Bostr.2983s0185 Bostr.22252s0081 Bostr.29827s0082 Bostr.19424s0179 Bostr.6864s0169 Bostr.4824s0045 Bostr.26527s0118 Bostr.0568s0238 Bostr.19424s0725 Bostr.26675s0042 Bostr.7128s0406 Bostr.2570s0207 Bostr.2128s0084 Bostr.7867s0844 Bostr.2902s0075 Bostr.3148s0011 Bostr.12863s0002 Bostr.26527s0060 Bostr.7128s0218 Bostr.22252s0328 Bostr.26833s0891 Bostr.2902s0118
Bostr.29223s0175 Bostr.2570s0220 Bostr.7128s0015 Bostr.25219s0509 Bostr.18351s0074 Bostr.22252s0182 Bostr.15774s0166 Bostr.25993s0461 Bostr.2618s0027 Bostr.29223s0163 Bostr.0568s0200 Bostr.10064s0013 Bostr.7867s0787 Bostr.15774s0167 Bostr.13129s0148 Bostr.23794s0553 Bostr.10273s0216 Bostr.13158s0149 Bostr.3640s0016 Bostr.23794s0206 Bostr.0597s0015 Bostr.6251s0045 Bostr.0597s0111 Bostr.15697s0451 Bostr.23794s0733
Bostr.26833s0133 Bostr.12659s0385 Bostr.3288s0034 Bostr.2647s0002 Bostr.2902s0119 Bostr.25993s0234 Bostr.25219s0117 Bostr.22252s0096 Bostr.26675s0405 Bostr.26675s0372 Bostr.10273s0109 Bostr.26092s0002 Bostr.13175s0014 Bostr.26675s0084 Bostr.12659s0028 Bostr.3359s0095 Bostr.30275s0322 Bostr.25219s0062 Bostr.0568s0270 Bostr.3640s0166 Bostr.7200s0143 Bostr.26833s0285 Bostr.13158s0018 Bostr.0556s0414 Bostr.12302s0164
Bostr.0556s0314 Bostr.6864s0228 Bostr.2392s0060 Bostr.7128s0277 Bostr.0556s0118 Bostr.23794s0531 Bostr.13175s0015 Bostr.5022s0058 Bostr.2570s0095 Bostr.19424s0363 Bostr.24513s0106

Targets with a motif in a conserved element (977):
Bostr.20505s0107 Bostr.0568s0068 Bostr.28794s0016 Bostr.0568s0260 Bostr.25219s0527 Bostr.26959s0087 Bostr.7365s0055 Bostr.15697s0450 Bostr.26527s0081 Bostr.7128s0090 Bostr.3359s0046 Bostr.4825s0015 Bostr.15774s0102 Bostr.25219s0395 Bostr.23794s0357 Bostr.15697s0175 Bostr.12659s0421 Bostr.13158s0140 Bostr.20055s0101 Bostr.19424s0454 Bostr.12659s0212 Bostr.13158s0217 Bostr.9345s0043 Bostr.6864s0165 Bostr.7903s0176
Bostr.6251s0013 Bostr.0568s0526 Bostr.7305s0070 Bostr.7867s0701 Bostr.2983s0170 Bostr.14419s0069 Bostr.5325s0110 Bostr.19424s0210 Bostr.6864s0134 Bostr.3148s0166 Bostr.27895s0164 Bostr.18473s0109 Bostr.3640s0143 Bostr.1460s0194 Bostr.26675s0154 Bostr.9345s0010 Bostr.29223s0123 Bostr.13158s0095 Bostr.22157s0020 Bostr.26833s0612 Bostr.25542s0113 Bostr.19424s0183 Bostr.6864s0211 Bostr.23794s0086 Bostr.3148s0269
Bostr.22252s0264 Bostr.7867s0440 Bostr.29223s0110 Bostr.2618s0063 Bostr.23794s0072 Bostr.13208s0005 Bostr.26833s0720 Bostr.19424s0677 Bostr.10689s0130 Bostr.0597s0164 Bostr.18351s0223 Bostr.7128s0264 Bostr.10273s0046 Bostr.10273s0434 Bostr.13158s0353 Bostr.22252s0127 Bostr.18473s0334 Bostr.23794s0598 Bostr.29827s0221 Bostr.2902s0233 Bostr.23794s0097 Bostr.25542s0123 Bostr.26675s0037 Bostr.25542s0177 Bostr.19424s0360
Bostr.25219s0311 Bostr.29223s0145 Bostr.20505s0175 Bostr.6864s0168 Bostr.12722s0036 Bostr.6864s0045 Bostr.25463s0081 Bostr.7903s0175 Bostr.5763s0019 Bostr.26675s0384 Bostr.13208s0046 Bostr.0568s0154 Bostr.24399s0034 Bostr.22252s0342 Bostr.20505s0105 Bostr.26527s0206 Bostr.7867s0849 Bostr.15774s0245 Bostr.18351s0188 Bostr.25219s0415 Bostr.7867s0478 Bostr.29246s0012 Bostr.18473s0090 Bostr.23794s0856 Bostr.7867s0148
Bostr.7128s0217 Bostr.23794s0085 Bostr.2618s0009 Bostr.19046s0078 Bostr.19424s0174 Bostr.13671s0048 Bostr.2570s0188 Bostr.29223s0041 Bostr.7128s0240 Bostr.20910s0015 Bostr.19424s0361 Bostr.2128s0166 Bostr.13671s0100 Bostr.9345s0008 Bostr.26833s0551 Bostr.10689s0008 Bostr.13208s0047 Bostr.7867s0838 Bostr.2902s0034 Bostr.18473s0166 Bostr.0556s0777 Bostr.12645s0002 Bostr.29514s0048 Bostr.12659s0127 Bostr.22252s0274
Bostr.2902s0107 Bostr.23794s0218 Bostr.18351s0333 Bostr.10199s0140 Bostr.10064s0075 Bostr.19424s0534 Bostr.23794s0502 Bostr.25542s0236 Bostr.19424s0120 Bostr.0568s0509 Bostr.10273s0186 Bostr.18351s0312 Bostr.7128s0461 Bostr.7128s0512 Bostr.26675s0437 Bostr.12659s0133 Bostr.26959s0095 Bostr.5022s0108 Bostr.7128s0251 Bostr.20129s0440 Bostr.19427s0040 Bostr.7128s0552 Bostr.13218s0001 Bostr.23794s0577 Bostr.20505s0070
Bostr.7867s0532 Bostr.24513s0063 Bostr.18351s0282 Bostr.7867s0712 Bostr.7867s1237 Bostr.0568s0168 Bostr.23794s0476 Bostr.7365s0031 Bostr.23794s0262 Bostr.25993s0116 Bostr.25993s0223 Bostr.11568s0012 Bostr.23794s0430 Bostr.24513s0083 Bostr.26833s0073 Bostr.0697s0133 Bostr.19424s1013 Bostr.7200s0061 Bostr.0899s0002 Bostr.7867s1407 Bostr.28625s0146 Bostr.23794s0525 Bostr.26959s0360 Bostr.26959s0233 Bostr.5763s0055
Bostr.12659s0006 Bostr.0568s0373 Bostr.25219s0245 Bostr.25463s0239 Bostr.15697s0382 Bostr.26675s0321 Bostr.19424s0670 Bostr.5763s0067 Bostr.28243s0025 Bostr.9345s0057 Bostr.20129s0296 Bostr.25993s0274 Bostr.26527s0442 Bostr.18473s0032 Bostr.19424s0472 Bostr.25219s0299 Bostr.3359s0020 Bostr.2618s0038 Bostr.26675s0436 Bostr.19424s1046 Bostr.10273s0479 Bostr.25463s0161 Bostr.23794s0372 Bostr.3359s0135 Bostr.7128s0550
Bostr.0124s0138 Bostr.7867s1139 Bostr.2902s0218 Bostr.26833s0141 Bostr.19424s0917 Bostr.20505s0140 Bostr.20903s0053 Bostr.0124s0172 Bostr.24513s0067 Bostr.26527s0277 Bostr.15654s0046 Bostr.9638s0115 Bostr.19424s0907 Bostr.7200s0024 Bostr.29827s0105 Bostr.13671s0078 Bostr.25993s0224 Bostr.25219s0094 Bostr.1601s0004 Bostr.12659s0021 Bostr.19424s0879 Bostr.7128s0137 Bostr.7867s1084 Bostr.13129s0419 Bostr.6864s0158
Bostr.6758s0034 Bostr.2199s0002 Bostr.2902s0367 Bostr.20129s0292 Bostr.25463s0271 Bostr.4824s0069 Bostr.22495s0006 Bostr.23794s0202 Bostr.0568s0521 Bostr.0597s0077 Bostr.2902s0162 Bostr.27895s0129 Bostr.15774s0223 Bostr.26833s0033 Bostr.18351s0430 Bostr.7305s0031 Bostr.26833s0737 Bostr.7128s0477 Bostr.0556s0776 Bostr.7128s0300 Bostr.15697s0115 Bostr.13175s0031 Bostr.1460s0134 Bostr.1774s0016 Bostr.26833s0243
Bostr.26833s0864 Bostr.12302s0013 Bostr.19424s0406 Bostr.18351s0012 Bostr.18351s0439 Bostr.13129s0154 Bostr.8169s0031 Bostr.2570s0053 Bostr.4824s0071 Bostr.13129s0161 Bostr.7867s1343 Bostr.20129s0172 Bostr.7128s0133 Bostr.7867s0689 Bostr.20505s0141 Bostr.7867s0311 Bostr.2983s0181 Bostr.7867s1036 Bostr.19424s0778 Bostr.1460s0135 Bostr.22252s0278 Bostr.29827s0122 Bostr.23794s0809 Bostr.7128s0238 Bostr.23794s0121
Bostr.22252s0119 Bostr.25542s0161 Bostr.19424s0820 Bostr.7867s0320 Bostr.12302s0102 Bostr.13671s0298 Bostr.0556s0705 Bostr.25219s0040 Bostr.23794s0713 Bostr.10199s0163 Bostr.25219s0545 Bostr.19424s0821 Bostr.25542s0051 Bostr.16335s0050 Bostr.20903s0184 Bostr.1460s0189 Bostr.19424s0848 Bostr.22252s0164 Bostr.20129s0160 Bostr.4824s0058 Bostr.3751s0011 Bostr.10199s0077 Bostr.7867s0407 Bostr.0568s0454 Bostr.26959s0005
Bostr.6864s0201 Bostr.7128s0393 Bostr.20910s0004 Bostr.7867s1279 Bostr.10064s0047 Bostr.13671s0465 Bostr.25542s0166 Bostr.6251s0164 Bostr.0568s0322 Bostr.26527s0441 Bostr.6864s0200 Bostr.0556s0094 Bostr.25219s0097 Bostr.27895s0038 Bostr.15697s0288 Bostr.13671s0291 Bostr.20505s0178 Bostr.20505s0075 Bostr.0568s0473 Bostr.7867s1398 Bostr.15697s0107 Bostr.12645s0004 Bostr.7867s0605 Bostr.23794s0024 Bostr.13129s0255
Bostr.7867s0834 Bostr.2128s0123 Bostr.26527s0359 Bostr.22252s0131 Bostr.30275s0165 Bostr.13158s0319 Bostr.13671s0306 Bostr.0556s0123 Bostr.0124s0014 Bostr.22252s0077 Bostr.12659s0348 Bostr.7903s0159 Bostr.18473s0362 Bostr.8819s0058 Bostr.25993s0337 Bostr.27895s0148 Bostr.7867s0830 Bostr.20129s0536 Bostr.20505s0080 Bostr.25219s0276 Bostr.26326s0073 Bostr.12659s0100 Bostr.3640s0020 Bostr.2902s0266 Bostr.2983s0074
Bostr.7128s0265 Bostr.0568s0015 Bostr.16335s0080 Bostr.13671s0001 Bostr.15774s0275 Bostr.23794s0115 Bostr.20055s0042 Bostr.25570s0009 Bostr.13129s0115 Bostr.0568s0513 Bostr.10273s0073 Bostr.8705s0001 Bostr.22252s0265 Bostr.7867s0451 Bostr.26833s0105 Bostr.20903s0065 Bostr.25993s0243 Bostr.13208s0039 Bostr.18351s0283 Bostr.10273s0154 Bostr.12659s0202 Bostr.3288s0169 Bostr.10273s0443 Bostr.18473s0104 Bostr.15697s0199
Bostr.18473s0114 Bostr.7128s0081 Bostr.23794s0431 Bostr.6251s0057 Bostr.25219s0394 Bostr.18473s0051 Bostr.23794s0367 Bostr.2128s0127 Bostr.7867s0160 Bostr.26675s0132 Bostr.25463s0397 Bostr.0697s0082 Bostr.0568s0267 Bostr.29344s0001 Bostr.19424s0228 Bostr.15697s0227 Bostr.11793s0032 Bostr.29223s0115 Bostr.22252s0210 Bostr.13158s0066 Bostr.26527s0336 Bostr.2902s0372 Bostr.0597s0100 Bostr.7200s0104 Bostr.7867s0715
Bostr.19424s1103 Bostr.7867s0053 Bostr.14419s0068 Bostr.25219s0383 Bostr.2570s0069 Bostr.24399s0036 Bostr.19424s0427 Bostr.0568s0274 Bostr.25993s0366 Bostr.13158s0297 Bostr.25463s0212 Bostr.20055s0075 Bostr.2983s0049 Bostr.26675s0046 Bostr.7867s0512 Bostr.22252s0021 Bostr.3359s0089 Bostr.24513s0128 Bostr.7365s0023 Bostr.19424s1002 Bostr.26833s0143 Bostr.19424s0982 Bostr.13129s0055 Bostr.2902s0191 Bostr.26527s0207
Bostr.23794s0831 Bostr.7128s0258 Bostr.20129s0182 Bostr.22157s0050 Bostr.19424s1057 Bostr.28625s0295 Bostr.19424s0739 Bostr.13158s0021 Bostr.5325s0141 Bostr.15697s0236 Bostr.7867s1458 Bostr.26527s0465 Bostr.0568s0149 Bostr.30275s0335 Bostr.30275s0022 Bostr.13158s0359 Bostr.10273s0215 Bostr.7867s1034 Bostr.25993s0289 Bostr.22252s0279 Bostr.3640s0093 Bostr.6251s0102 Bostr.10199s0059 Bostr.0556s0331 Bostr.22252s0112
Bostr.12659s0002 Bostr.2983s0223 Bostr.0556s0258 Bostr.3288s0036 Bostr.10689s0061 Bostr.19424s0969 Bostr.19424s0108 Bostr.3359s0134 Bostr.25542s0200 Bostr.19424s0407 Bostr.26959s0404 Bostr.13671s0075 Bostr.12302s0159 Bostr.29044s0055 Bostr.20129s0230 Bostr.10273s0105 Bostr.15697s0179 Bostr.8819s0014 Bostr.30275s0240 Bostr.13671s0148 Bostr.7867s0513 Bostr.9638s0084 Bostr.19427s0023 Bostr.6864s0229 Bostr.2618s0016
Bostr.6864s0233 Bostr.13083s0023 Bostr.0568s0254 Bostr.20129s0037 Bostr.26833s0180 Bostr.7867s0037 Bostr.7128s0634 Bostr.0556s0320 Bostr.3877s0058 Bostr.7867s1403 Bostr.13083s0047 Bostr.22252s0206 Bostr.25993s0298 Bostr.25542s0176 Bostr.0556s0718 Bostr.13158s0240 Bostr.6864s0131 Bostr.7867s1464 Bostr.13175s0101 Bostr.3148s0142 Bostr.0556s0067 Bostr.7200s0191 Bostr.27895s0149 Bostr.26833s0938 Bostr.2983s0144
Bostr.7867s0580 Bostr.23794s0259 Bostr.7867s0975 Bostr.9345s0015 Bostr.2021s0123 Bostr.7867s1626 Bostr.15697s0216 Bostr.22252s0251 Bostr.2128s0132 Bostr.2570s0067 Bostr.0697s0152 Bostr.23794s0303 Bostr.3148s0258 Bostr.19424s0567 Bostr.26675s0208 Bostr.3640s0055 Bostr.13129s0143 Bostr.0697s0021 Bostr.25463s0247 Bostr.28625s0288 Bostr.23794s0170 Bostr.22252s0107 Bostr.2902s0364 Bostr.7867s0631 Bostr.22252s0040
Bostr.0568s0024 Bostr.25219s0120 Bostr.5325s0009 Bostr.29044s0104 Bostr.23794s0597 Bostr.7903s0057 Bostr.12659s0083 Bostr.2199s0027 Bostr.7128s0691 Bostr.2983s0172 Bostr.13129s0483 Bostr.22252s0310 Bostr.7128s0282 Bostr.26833s0712 Bostr.6864s0027 Bostr.23794s0667 Bostr.19424s0842 Bostr.20129s0345 Bostr.6864s0196 Bostr.22252s0176 Bostr.25219s0003 Bostr.0597s0098 Bostr.7867s1251 Bostr.13158s0354 Bostr.7867s0883
Bostr.22252s0105 Bostr.18351s0027 Bostr.7867s0290 Bostr.7867s1198 Bostr.0568s0501 Bostr.7128s0154 Bostr.7867s0949 Bostr.13671s0149 Bostr.9638s0116 Bostr.28625s0215 Bostr.25993s0367 Bostr.10040s0013 Bostr.24399s0014 Bostr.30275s0471 Bostr.30275s0239 Bostr.13129s0155 Bostr.6864s0191 Bostr.10040s0012 Bostr.7200s0095 Bostr.14419s0062 Bostr.18351s0203 Bostr.25219s0262 Bostr.7128s0346 Bostr.1460s0192 Bostr.2902s0046
Bostr.28625s0020 Bostr.20903s0002 Bostr.23794s0260 Bostr.20129s0090 Bostr.19424s0450 Bostr.3148s0035 Bostr.30275s0007 Bostr.5763s0014 Bostr.15697s0375 Bostr.13129s0373 Bostr.7867s0683 Bostr.28243s0040 Bostr.9638s0049 Bostr.18473s0194 Bostr.7867s1509 Bostr.3148s0270 Bostr.18473s0347 Bostr.25219s0380 Bostr.24898s0001 Bostr.2128s0169 Bostr.6864s0245 Bostr.30275s0147 Bostr.13671s0257 Bostr.0124s0177 Bostr.7867s0646
Bostr.23794s0474 Bostr.26833s0088 Bostr.7305s0023 Bostr.7867s0870 Bostr.29044s0040 Bostr.12645s0001 Bostr.3288s0025 Bostr.22252s0041 Bostr.7128s0635 Bostr.3148s0125 Bostr.7305s0021 Bostr.25463s0214 Bostr.29268s0001 Bostr.23794s0266 Bostr.26527s0471 Bostr.11793s0043 Bostr.0124s0181 Bostr.3751s0003 Bostr.30275s0351 Bostr.22157s0106 Bostr.12659s0120 Bostr.26326s0093 Bostr.26675s0212 Bostr.9345s0033 Bostr.13158s0272
Bostr.7903s0058 Bostr.12659s0190 Bostr.3640s0004 Bostr.13158s0106 Bostr.7867s0990 Bostr.15774s0203 Bostr.26527s0130 Bostr.26675s0193 Bostr.2021s0109 Bostr.2570s0028 Bostr.26959s0417 Bostr.8169s0029 Bostr.0556s0003 Bostr.9345s0009 Bostr.2128s0154 Bostr.12659s0029 Bostr.27991s0216 Bostr.26959s0173 Bostr.2902s0232 Bostr.13671s0258 Bostr.2128s0062 Bostr.2570s0005 Bostr.7200s0051 Bostr.29827s0253 Bostr.13129s0106
Bostr.13671s0071 Bostr.1460s0156 Bostr.0556s0478 Bostr.7128s0428 Bostr.2199s0018 Bostr.27895s0125 Bostr.13129s0418 Bostr.3288s0149 Bostr.24399s0060 Bostr.7867s1633 Bostr.12302s0004 Bostr.19424s0740 Bostr.7200s0082 Bostr.18473s0354 Bostr.21942s0016 Bostr.3359s0180 Bostr.19046s0026 Bostr.7128s0184 Bostr.29223s0136 Bostr.23794s0203 Bostr.30275s0416 Bostr.6864s0036 Bostr.23794s0087 Bostr.26527s0131 Bostr.18473s0348
Bostr.26326s0094 Bostr.7867s0927 Bostr.13671s0132 Bostr.26527s0205 Bostr.24513s0179 Bostr.3359s0133 Bostr.23794s0154 Bostr.26527s0278 Bostr.7903s0005 Bostr.10064s0006 Bostr.4824s0062 Bostr.10273s0163 Bostr.0568s0531 Bostr.2902s0159 Bostr.7867s1532 Bostr.2128s0033 Bostr.23794s0239 Bostr.0597s0175 Bostr.28625s0179 Bostr.10273s0168 Bostr.29223s0112 Bostr.3288s0175 Bostr.2570s0287 Bostr.15697s0057 Bostr.0124s0066
Bostr.2902s0356 Bostr.10273s0106 Bostr.12722s0030 Bostr.25993s0230 Bostr.3640s0150 Bostr.7128s0287 Bostr.19424s0705 Bostr.5325s0111 Bostr.3640s0003 Bostr.20129s0209 Bostr.7365s0024 Bostr.0597s0122 Bostr.26833s0526 Bostr.23794s0157 Bostr.18351s0429 Bostr.7867s0943 Bostr.0568s0035 Bostr.13129s0062 Bostr.23794s0608 Bostr.26527s0353 Bostr.0556s0670 Bostr.15697s0423 Bostr.7903s0063 Bostr.19046s0044 Bostr.7867s1272
Bostr.13129s0117 Bostr.19424s1097 Bostr.20129s0044 Bostr.7903s0136 Bostr.23997s0007 Bostr.13129s0172 Bostr.3640s0067 Bostr.19424s0906 Bostr.26833s0736 Bostr.3640s0113 Bostr.2128s0040 Bostr.15774s0059 Bostr.20903s0005 Bostr.13671s0208 Bostr.7903s0131 Bostr.2618s0006 Bostr.6758s0017 Bostr.7867s1423 Bostr.23794s0162 Bostr.3288s0214 Bostr.18351s0423 Bostr.3288s0073 Bostr.25993s0174 Bostr.18473s0230 Bostr.7867s0326
Bostr.25219s0310 Bostr.3288s0133 Bostr.26675s0435 Bostr.2902s0280 Bostr.7365s0057 Bostr.7903s0062 Bostr.2570s0159 Bostr.27895s0074 Bostr.25463s0394 Bostr.7867s0040 Bostr.0597s0133 Bostr.2902s0366 Bostr.11793s0030 Bostr.19424s0065 Bostr.15697s0196 Bostr.28794s0002 Bostr.3288s0190 Bostr.15697s0200 Bostr.7867s0575 Bostr.26326s0104 Bostr.3640s0054 Bostr.0568s0464 Bostr.20505s0030 Bostr.18473s0094 Bostr.1460s0188
Bostr.26527s0040 Bostr.7867s1042 Bostr.7867s0831 Bostr.10040s0196 Bostr.10689s0119 Bostr.30275s0481 Bostr.25219s0078 Bostr.13671s0370 Bostr.19424s0154 Bostr.15697s0085 Bostr.15774s0256 Bostr.20903s0106 Bostr.7867s0828 Bostr.10689s0042 Bostr.26833s0587 Bostr.18351s0277 Bostr.7128s0252 Bostr.13175s0100 Bostr.23794s0251 Bostr.27895s0026 Bostr.5763s0068 Bostr.2902s0144 Bostr.20055s0040 Bostr.0568s0517 Bostr.0556s0182
Bostr.25219s0463 Bostr.0124s0013 Bostr.13129s0369 Bostr.15697s0174 Bostr.2902s0104 Bostr.13129s0456 Bostr.13671s0050 Bostr.7867s0833 Bostr.0697s0153 Bostr.26675s0162 Bostr.23794s0568 Bostr.26833s0498 Bostr.15774s0254 Bostr.22157s0057 Bostr.2570s0184 Bostr.27991s0067 Bostr.0568s0429 Bostr.25542s0230 Bostr.13158s0182 Bostr.10199s0118 Bostr.18351s0422 Bostr.26675s0134 Bostr.26833s0902 Bostr.19046s0068 Bostr.23794s0482
Bostr.23794s0337 Bostr.2902s0336 Bostr.25993s0591 Bostr.19424s0908 Bostr.25993s0372 Bostr.23794s0739 Bostr.12302s0083 Bostr.10273s0184 Bostr.6758s0024 Bostr.13129s0173 Bostr.5022s0151 Bostr.2902s0220 Bostr.25993s0275 Bostr.7305s0083 Bostr.10040s0241 Bostr.18473s0238 Bostr.6251s0130 Bostr.15697s0229 Bostr.30275s0134 Bostr.10040s0104 Bostr.5325s0034 Bostr.0556s0008 Bostr.25993s0371 Bostr.3288s0053 Bostr.10273s0293
Bostr.19424s0903 Bostr.3359s0038 Bostr.26959s0383 Bostr.14881s0001 Bostr.26833s0406 Bostr.29044s0102 Bostr.6864s0289 Bostr.10273s0185 Bostr.26833s0473 Bostr.13158s0096 Bostr.0556s0066 Bostr.26675s0400 Bostr.0568s0371 Bostr.20505s0042 Bostr.29344s0006 Bostr.7867s0634 Bostr.26675s0263 Bostr.3148s0023 Bostr.0697s0105 Bostr.7128s0153 Bostr.7867s1135 Bostr.20055s0019 Bostr.22252s0348 Bostr.20903s0166 Bostr.30275s0470
Bostr.19424s0280 Bostr.0124s0179 Bostr.26833s0680 Bostr.7867s1393 Bostr.6251s0062 Bostr.3640s0172 Bostr.20129s0528 Bostr.7128s0061 Bostr.25219s0431 Bostr.5022s0036 Bostr.25219s0544 Bostr.25993s0055 Bostr.7867s1171 Bostr.25993s0515 Bostr.7867s0365 Bostr.0568s0334 Bostr.25993s0306 Bostr.7128s0499 Bostr.25993s0233 Bostr.7128s0138 Bostr.7867s1471 Bostr.26675s0217 Bostr.12302s0104 Bostr.0124s0038 Bostr.25993s0060
Bostr.3288s0168 Bostr.13129s0432 Bostr.1460s0072 Bostr.20910s0009 Bostr.3359s0070 Bostr.6864s0047 Bostr.23794s0607 Bostr.13671s0458 Bostr.19424s0659 Bostr.7128s0074 Bostr.15774s0229 Bostr.25542s0141 Bostr.3359s0042 Bostr.15697s0072 Bostr.13129s0490 Bostr.19424s0134 Bostr.1460s0031 Bostr.18351s0061 Bostr.23794s0058 Bostr.19424s0526 Bostr.27991s0156 Bostr.28625s0178 Bostr.19424s0973 Bostr.23794s0857 Bostr.19046s0013
Bostr.25463s0337 Bostr.0697s0062 Bostr.2570s0055 Bostr.15697s0455 Bostr.6864s0048 Bostr.7867s0571 Bostr.19046s0043 Bostr.10058s0037 Bostr.22252s0108 Bostr.26326s0005 Bostr.14419s0061 Bostr.28625s0153 Bostr.13129s0107 Bostr.13129s0414 Bostr.7867s0654 Bostr.7867s1225 Bostr.7867s0046 Bostr.9017s0008 Bostr.19424s0851 Bostr.18473s0385 Bostr.30275s0406 Bostr.13129s0050 Bostr.19424s0598 Bostr.19424s1058 Bostr.19424s1131
Bostr.13129s0250 Bostr.26833s0338 Bostr.24513s0217 Bostr.26833s0153 Bostr.25219s0303 Bostr.0556s0668 Bostr.18473s0101 Bostr.25219s0113 Bostr.19424s0796 Bostr.15774s0039 Bostr.10064s0046 Bostr.5022s0010 Bostr.26675s0043 Bostr.22157s0130 Bostr.27991s0078 Bostr.5022s0107 Bostr.13175s0002 Bostr.23794s0351 Bostr.26833s0191 Bostr.22157s0008 Bostr.23794s0241 Bostr.0568s0147 Bostr.7921s0001 Bostr.26833s0174 Bostr.28243s0060
Bostr.0568s0116 Bostr.13671s0015
